Amino sugar and nucleotide sugar metabolism in Rickettsia parkeri (strain Portsmouth)
Subsystem of Path2Models BMID000000141973, a genome-scale metabolic model of Rickettsia parkeri (strain Portsmouth). It holds 7 reactions and 5 genes.
The model assigns no subsystems; reactions are grouped by the KEGG pathway of their KEGG reaction, so a group may be only a fragment of its pathway. Arrows are two-way because the pipeline did not curate directions.

1. UDP-N-acetyl-D-glucosamine 2-epimerase, EC 3.2.1.-, 3.2.1.183, 5.1.3.14
   H2O + UDP-N-acetyl-alpha-D-glucosamine(2-) <=> H(+) + UDP + N-acetyl-alpha-D-mannosamine  (intracellular)
   Genes: MC1_02590
   KEGG R00414

2. D-mannose 6-phosphate 1,6-phosphomutase, EC 5.4.2.8
   alpha-D-mannose 1-phosphate(2-) <=> D-mannopyranose 6-phosphate(2-)  (intracellular)
   Genes: MC1_03690
   KEGG R01818

3. UDP-N-acetyl-D-glucosamine 2-epimerase, EC 5.1.3.14
   UDP-N-acetyl-alpha-D-glucosamine(2-) <=> UDP-N-acetyl-alpha-D-mannosamine  (intracellular)
   Genes: MC1_02590
   KEGG R00420

4. Phosphoenolpyruvate:UDP-N-acetyl-D-glucosamine 1-carboxyvinyl-transferase, EC 2.5.1.7
   UDP-N-acetyl-alpha-D-glucosamine(2-) + phosphoenolpyruvate <=> UDP-N-acetyl-3-O-(1-carboxylatovinyl)-alpha-D-glucosamine + phosphate  (intracellular)
   Genes: MC1_04960
   KEGG R00660

5. UDP-N-acetylmuramate:NADP+ oxidoreductase, EC 1.1.1.158
   H(+) + NADH(2-) + UDP-N-acetyl-3-O-(1-carboxylatovinyl)-alpha-D-glucosamine <=> UDP-N-acetyl-alpha-D-muramate + NAD(+)  (intracellular)
   Genes: MC1_01865
   KEGG R03191

6. UDP-glucose:NAD+ 6-oxidoreductase, EC 1.1.1.22
   H2O + UDP-D-glucose(2-) + 2 NAD(+) <=> 3 H(+) + 2 NADH(2-) + UDP-alpha-D-glucuronate(3-)  (intracellular)
   Genes: MC1_06695
   KEGG R00286

7. UDP-N-acetylmuramate:NADP+ oxidoreductase, EC 1.1.1.158
   H(+) + UDP-N-acetyl-3-O-(1-carboxylatovinyl)-alpha-D-glucosamine + NADPH <=> NADP(+) + UDP-N-acetyl-alpha-D-muramate  (intracellular)
   Genes: MC1_01865
   KEGG R03192